Organism: Solanum lycopersicum
Source: MapMan bin assignment (MapMan store resource 539)

Genes assigned to this bin (3):
- LOC101257068 (VIN3-like protein 2)
- LOC101268103 (VIN3-like protein 1)
- VIN3 (vernalization insensitive 3)

MapMan bin: Chromatin organisation > post-translational histone modification > histone methylation > lysine methylation > class-I histone methyltransferase activities > PRC2 histone methylation complex > associated protein factors > PRC2-VRN-interacting factor (VIN3/VEL)
Identifier: 12.3.1.1.2.1.2.2
Parent bin: Chromatin organisation > post-translational histone modification > histone methylation > lysine methylation > class-I histone methyltransferase activities > PRC2 histone methylation complex > associated protein factors
